One subsystem of Path2Models BMID000000142187, a genome-scale metabolic model of Clavibacter michiganensis subsp. nebraskensis NCPPB 2581: 14 reactions and 8 genes.
The model assigns no subsystems; reactions are grouped by the KEGG pathway of their KEGG reaction, so a group may be only a fragment of its pathway. Arrows are two-way because the pipeline did not curate directions.

reaction | equation | compartment | EC | gene rule | PMID
Nicotinamide amidohydrolase | H2O + nicotinamide <-> NH4(+) + nicotinate | intracellular | 3.5.1.19 | CMN_RS04365 [CMN_00895] | -
Nicotinate D-ribonucleoside:orthophosphate ribosyltransferase | H(+) + nicotinate + alpha-D-ribose 1-phosphate(2-) <-> beta-D-ribosylnicotinate + phosphate | intracellular | 2.4.2.1 | CMN_RS04645 [CMN_00952] | -
Nicotinate D-ribonucleotide phosphohydrolase | nicotinate beta-D-ribonucleotide + H2O <-> beta-D-ribosylnicotinate + phosphate | intracellular | 3.1.3.5 | CMN_RS05345 [CMN_01095] | -
Nicotinate D-ribonucleotide:diphosphate phosphoribosyltransferase | H(+) + nicotinate + 5-phosphoribosyl diphosphate <-> diphosphate(3-) + nicotinate beta-D-ribonucleotide | intracellular | 2.4.2.11 | CMN_RS06175 [CMN_01262] | -
Deamino-NAD+ nucleotidohydrolase | H2O + deamido-NAD(2-) <-> 2 H(+) + AMP + nicotinate beta-D-ribonucleotide | intracellular | 3.6.1.22, 3.6.1.9 | nudC [CMN_01169] | -
ATP:nicotinamide-nucleotide adenylyltransferase | H(+) + nicotinate beta-D-ribonucleotide + ATP <-> diphosphate(3-) + deamido-NAD(2-) | intracellular | 2.7.7.1, 2.7.7.18 | nadD [CMN_01473] | -
deamido-NAD+:ammonia ligase (AMP-forming) | H(+) + diphosphate(3-) + AMP + NAD(+) <-> NH4(+) + ATP + deamido-NAD(2-) | intracellular | 6.3.1.5, 6.3.5.1 | nadE [CMN_01419] | -
Deamido-NAD+:L-glutamine amido-ligase (AMP-forming) | H2O + ATP + deamido-NAD(2-) + L-glutamine zwitterion <-> H(+) + diphosphate(3-) + AMP + NAD(+) + L-glutamate | intracellular | 6.3.1.5, 6.3.5.1 | nadE [CMN_01419] | -
NAD+ phosphohydrolase | H2O + NAD(+) <-> 2 H(+) + AMP + beta-nicotinamide D-ribonucleotide | intracellular | 3.6.1.22, 3.6.1.9, 6.5.1.2 | nudC [CMN_01169] | -
ATP:nicotinamide-nucleotide adenylyltransferase | H(+) + ATP + beta-nicotinamide D-ribonucleotide <-> diphosphate(3-) + NAD(+) | intracellular | 2.7.7.1, 2.7.7.18 | nadD [CMN_01473] | -
ATP:NAD+ 2'-phosphotransferase | H(+) + NADP(+) + ADP <-> ATP + NAD(+) | intracellular | 2.7.1.23 | CMN_RS09630 [CMN_01946] | -
NADPH:NAD+ oxidoreductase | NADPH + NAD(+) <-> NADH(2-) + NADP(+) | intracellular | 1.6.1.1, 1.6.1.2 | CMN_RS09630 [CMN_01946] | -
Nicotinamide ribonucleotide phosphohydrolase | H2O + beta-nicotinamide D-ribonucleotide <-> beta-nicotinamide D-riboside + phosphate | intracellular | 3.1.3.5 | CMN_RS05345 [CMN_01095] | -
N-Ribosylnicotinamide:orthophosphate ribosyltransferase | H(+) + nicotinamide + alpha-D-ribose 1-phosphate(2-) <-> beta-nicotinamide D-riboside + phosphate | intracellular | 2.4.2.1 | CMN_RS04645 [CMN_00952] | -

Genes: nudC, CMN_RS05345, CMN_RS04645, nadD, nadE, CMN_RS06175, CMN_RS04365, CMN_RS09630

Subsystem: Nicotinate and nicotinamide metabolism